# Ribosome - Halothermothrix orenii
KEGG pathway hor03010
Organism: Halothermothrix orenii (Prokaryotes > Bacteria > Clostridia > Halothermothrix)
Genes are placed on KEGG's reference pathway by orthology. The organism may not use every step.
Class: Genetic Information Processing > Translation

Genes:
- Hore_10450: 4-hydroxy-3-methylbut-2-enyl diphosphate reductase [K02945]
- Hore_07650: ribosomal protein S2 [K02967]
- Hore_01230: ribosomal protein S3 [K02982]
- Hore_01440: ribosomal protein S4 [K02986]
- Hore_01340: ribosomal protein S5 [K02988]
- Hore_23360: ribosomal protein S6 [K02990]
- Hore_01130: ribosomal protein S7 [K02992]
- Hore_01310: ribosomal protein S8 [K02994]
- Hore_01520: ribosomal protein S9 [K02996]
- Hore_02470: ribosomal protein S9 [K02996]
- Hore_01160: ribosomal protein S10 [K02946]
- Hore_01430: ribosomal protein S11 [K02948]
- Hore_01120: ribosomal protein S12 [K02950]
- Hore_01420: ribosomal protein S13 [K02952]
- Hore_01300: ribosomal protein S14 [K02954]
- Hore_07890: ribosomal protein S15 [K02956]
- Hore_07300: ribosomal protein S16 [K02959]
- Hore_01260: ribosomal protein S17 [K02961]
- Hore_23340: ribosomal protein S18 [K02963]
- Hore_01210: ribosomal protein S19 [K02965]
- Hore_12880: ribosomal protein S20 [K02968]
- Hore_01060: ribosomal protein L1 [K02863]
- Hore_01200: ribosomal protein L2 [K02886]
- Hore_01170: ribosomal protein L3 [K02906]
- Hore_01180: ribosomal protein L4/L1e [K02926]
- Hore_01290: ribosomal protein L5 [K02931]
- Hore_01320: ribosomal protein L6 [K02933]
- Hore_01080: ribosomal protein L7/L12 [K02935]
- Hore_23320: ribosomal protein L9 [K02939]
- Hore_01070: ribosomal protein L10 [K02864]
- Hore_01050: ribosomal protein L11 [K02867]
- Hore_01510: ribosomal protein L13 [K02871]
- Hore_02460: ribosomal protein L13 [K02871]
- Hore_01270: ribosomal protein L14 [K02874]
- Hore_01350: ribosomal protein L15 [K02876]
- Hore_01240: ribosomal protein L16 [K02878]
- Hore_01460: ribosomal protein L17 [K02879]
- Hore_01330: ribosomal protein L18 [K02881]
- Hore_07350: ribosomal protein L19 [K02884]
- Hore_05610: ribosomal protein L20 [K02887]
- Hore_14120: ribosomal protein L21 [K02888]
- Hore_01220: ribosomal protein L22 [K02890]
- Hore_01190: Ribosomal protein L25/L23 [K02892]
- Hore_01280: ribosomal protein L24 [K02895]
- Hore_21220: ribosomal 5S rRNA E-loop binding protein Ctc/L25/TL5 [K02897]
- Hore_14110: ribosomal protein L27 [K02899]
- Hore_10080: ribosomal protein L28 [K02902]
- Hore_01250: ribosomal protein L29 [K02904]
- Hore_18000: ribosomal protein L31 [K02909]
- Hore_10230: ribosomal protein L32 [K02911]
- Hore_01020: ribosomal protein L33 [K02913]
- Hore_05600: ribosomal protein L35 [K02916]
- Hore_01410: ribosomal protein L36 [K02919]
- Hore_01110: ribosomal protein L7Ae/L30e/S12e/Gadd45 [K07590]
- Hore_R0018: 16S ribosomal RNA [K01977]
- Hore_R0070: 16S ribosomal RNA [K01977]
- Hore_R0038: 16S ribosomal RNA [K01977]
- Hore_R0001: 16S ribosomal RNA [K01977]
- Hore_R0002: 23S ribosomal RNA [K01980]
- Hore_R0021: 23S ribosomal RNA [K01980]
- Hore_R0069: 23S ribosomal RNA [K01980]
- Hore_R0041: 23S ribosomal RNA [K01980]
- Hore_R0003: 5S ribosomal RNA [K01985]
- Hore_R0042: 5S ribosomal RNA [K01985]
- Hore_R0068: 5S ribosomal RNA [K01985]
